AMP biosynthesis via salvage pathway in Dothidotthia symphoricarpi CBS 119687

Class: Purine metabolism. Proteins placed by automatic annotation (unreviewed entries).

Sub-pathway: AMP from adenine
Step 1 of 1: adenine phosphoribosyltransferase (EC 2.4.2.7). Genes: P153DRAFT_411490 (A0A6A6A1M4)
  AMP + diphosphate = 5-phospho-alpha-D-ribose 1-diphosphate + adenine [RHEA:16609]

Sub-pathway: AMP from adenosine
Step 1 of 1: adenosine kinase (EC 2.7.1.20). Genes: P153DRAFT_371671 (A0A6A5ZX48)
  adenosine + ATP = AMP + ADP + H(+) [RHEA:20824]
